Organism: Saccharopolyspora shandongensis. Proteins placed by automatic annotation (unreviewed entries).

Other members. Genes: SAMN05216215_1017112 (A0A1H3FRA1)

Pathway: glycosylphosphatidylinositol-anchor biosynthesis (glycolipid biosynthesis) in Saccharopolyspora shandongensis.
